Organism: Drosophila melanogaster

Receptors in cell-cell communication lists:
Abl (Tyrosine-protein kinase Abl): listed by FlyPhoneDB2; other; moderate rank; prediction
AstC-R2: listed by FlyPhoneDB2; other; moderate rank; prediction
CG9109: listed by FlyPhoneDB2; other; low rank; prediction
Dg: listed by FlyPhoneDB2; other; low rank; prediction
FucTB (Inactive alpha(1,3)-fucosyltransferase B): listed by FlyPhoneDB2; other; low rank; prediction
Kul: listed by FlyPhoneDB2; other; low rank; prediction
Mmp2 (Matrix metalloproteinase-2): listed by FlyPhoneDB2; other; low rank; prediction
Nepl6: listed by FlyPhoneDB2; other; low rank; prediction
PlexA: listed by FlyPhoneDB2; other; moderate rank; prediction
Ptp69D (Tyrosine-protein phosphatase 69D): listed by FlyPhoneDB2; other; low rank; prediction
Sdc (Syndecan): listed by FlyPhoneDB2; other; low rank; prediction
Tace (ADAM 17-like protease): listed by FlyPhoneDB2; other; low rank; prediction
Tango1 (Transport and Golgi organization protein 1): listed by FlyPhoneDB2; other; low rank; prediction
btl (Fibroblast growth factor receptor homolog 2): listed by FlyPhoneDB2; other; moderate rank; prediction
crb (Protein crumbs): listed by FlyPhoneDB2; other; low rank; prediction
htl (Fibroblast growth factor receptor homolog 1): listed by FlyPhoneDB2; other; moderate rank; prediction
mew (Integrin alpha-PS1): listed by FlyPhoneDB2; other; moderate rank; prediction
nrv1 (Sodium/potassium-transporting ATPase subunit beta-1): listed by FlyPhoneDB2; other; low rank; prediction
pip (Uronyl 2-sulfotransferase homolog pip): listed by FlyPhoneDB2; other; low rank; prediction
sas (Putative epidermal cell surface receptor): listed by FlyPhoneDB2; other; low rank; prediction
sfl (Bifunctional heparan sulfate N-deacetylase/N-sulfotransferase): listed by FlyPhoneDB2; other; low rank; prediction
twr: listed by FlyPhoneDB2; other; low rank; prediction

Ligand: Timp
Protein name: Tissue inhibitor of metalloproteinase